S-adenosyl-L-methionine cycle

Organism: Citrus clementina
Source: Plant Reactome R-CCL-1119501; GO: L-methionine cycle (GO:0033353)

Inferred computationally, by protein orthology, from the curated rice pathway; names of forms and residue numbers follow that pathway's proteins.

Parent pathway: Amino acid metabolism

Steps in order:

1. Adenosylhomocysteinase
Inputs: AdoHcy + H2O
Outputs: LHCYS + Ade-Rib
Takes place in: cytosol
Catalysed by: CICLE_v10030363mg, adenosylhomocysteinase activity (EC 3.13.2.1)
Where:
  AdoHcy = S-adenosyl-L-homocysteine zwitterion
  LHCYS = L-homocysteine
  Ade-Rib = adenosine
Leads to: step 2

2. 5-methyltetrahydropteroyltriglutamate--homocysteine S-methyltransferase
Inputs: LHCYS + 5-methyltetrahydropteroyltri-L-glutamate
Outputs: L-Met + tetrahydropteroyltri-L-glutamate
Takes place in: cytosol
Catalysed by: Homologues of 5-methyltetrahydropteroyltriglutamate--homocysteine methyltransferase (LOC_OS12G42876.1), 5-methyltetrahydropteroyltriglutamate-homocysteine S-methyltransferase activity (EC 2.1.1.14)
Where:
  5-methyltetrahydropteroyltri-L-glutamate = 5-methyltetrahydropteroyltri-L-glutamic acid
  L-Met = L-methionine zwitterion
  tetrahydropteroyltri-L-glutamate = tetrahydropteroyltri-L-glutamic acid
  Homologues of 5-methyltetrahydropteroyltriglutamate--homocysteine methyltransferase (LOC_OS12G42876.1) = any of LOC18047932, LOC18047191, LOC18051491
Follows, from another pathway: cystathionine beta-lyase (in Methionine biosynthesis II)
Leads to: step 3

3. Methionine adenosyltransferase
Inputs: L-Met + ATP + H2O
Outputs: AdoMet + Pi + PPi
Takes place in: cytosol
Catalysed by: LOC18048807, methionine adenosyltransferase activity (EC 2.5.1.6)
Where:
  AdoMet = S-adenosyl-L-methionine zwitterion
Leads on, in another pathway, to: 1-aminocyclopropane-1-carboxylate synthase (in Methionine salvage pathway)

Members (5): CICLE_v10030363mg, LOC18047191, LOC18047932, LOC18048807, LOC18051491